Organism: Hordeum vulgare
Source: MapMan bin assignment (PLAZA 5.0)

Oxygen-dependent (2):
Horvu_MOREX_2H01G611900, Horvu_MOREX_6H01G321500

Oxygen-independent (1):
Horvu_MOREX_1H01G542300

MapMan bin: Coenzyme metabolism > tetrapyrrol biosynthesis > protoporphyrin IX formation > coproporphyrinogen III oxidase activities
Identifier: 7.12.4.2
Parent bin: Coenzyme metabolism > tetrapyrrol biosynthesis > protoporphyrin IX formation
Child terms with annotated genes: Coenzyme metabolism > tetrapyrrol biosynthesis > protoporphyrin IX formation > coproporphyrinogen III oxidase activities > oxygen-dependent coproporphyrinogen III oxidase (HemF) (2); Coenzyme metabolism > tetrapyrrol biosynthesis > protoporphyrin IX formation > coproporphyrinogen III oxidase activities > oxygen-independent coproporphyrinogen III oxidase (HemN) (1)
